Chemical carcinogenesis - reactive oxygen species - Sarcophilus harrisii (Tasmanian devil)
KEGG pathway shr05208
Organism: Sarcophilus harrisii (Tasmanian devil) (Eukaryotes > Animals > Mammals > other Metatheria)
The steps and any description are KEGG's general ones. This genome's genes are matched to them by orthology.
Class: Human Diseases > Cancer: overview

It is well established that cancer is a multi-step process which involves initiation, promotion and progression. Chemical carcinogens can alter any of these processes to induce their carcinogenic effects. In the majority of instances, chemical carcinogens, directly or after xenobiotic metabolism, induce DNA damage and act in a 'genotoxic' manner. There is, however, a group of carcinogens that induce cancer via nongenotoxic mechanisms. The biochemical modes of action for nongenotoxic carcinogens are diverse, one example of which is induction of oxidative stress. Trace metals and organic xenobiotics are typical classes of environmental pollutants with prooxidant effects. Trace metals generate reactive oxygen species (ROS) depending on their ability to lose electrons and catalyze Haber Weiss and Fenton reactions. ROS are also generated due to induction of various cytochrome P450 isoenzymes during detoxification of chemical carcinogens. Increased ROS generation often has been linked to DNA damage that can lead to mutations and may, therefore, play an important role in the initiation and progression of multistage carcinogenesis. Besides causing DNA damage, ROS further induce multiple intracellular signaling pathways, notably NF-kappa B, JNK/SAPK/p38, as well as Erk/MAPK. These signaling routes can lead to transcriptional induction of target genes that could promote proliferation or confer apoptosis resistance to exposed cells.

## Interactions and regulation (reference wiring, genes placed by orthology)
  Key: -> activation, -| inhibition, => induced expression, =| repressed expression, --- binding, -+- dissociation, ..> indirect effect, -/- lost interaction, ... state change.
  Methanearsonous acid -| SDHA group (SDHA, SDHB, SDHC, SDHD); COX3 group (COX3, COX1, COX2, COX7A2L, 100922691 [COX4], 100924710 [COX4], 100928744 [COX5A], 100919989 [COX5B], 100918528 [COX6A], 111719270 [COX6A], 100922461 [COX6B], 100934493 [COX6C], 100921435 [COX7A], 100922983 [COX7A], 100930775 [COX7A], 100932664 [COX7B], 100933884 [COX7C])
  Dimethylarsinous acid -| SDHA group
  Cadmium -| CYTB group (CYTB, 100920165 [UQCRFS1], 100923048 [CYC1], 100919227 [QCR1], 100935369 [QCR2], 100933846 [QCR6], 100928777 [QCR7], 100934825 [QCR8], 100933375 [QCR9], 100931111 [QCR10])
  Cadmium =| SOD1 (indirect effect)
  DDT -| SOD1 (indirect effect)
  Lead -| SOD1; CAT
  Benzo[a]pyrene -> AHR/100916736 [AHR]/116423505 [AHR]
  AHR/100916736 [AHR]/116423505 [AHR] => 100927711 [CYP1A1]; 100935353 [CYP1B1]
  2,3,7,8-Tetrachlorodibenzodioxin -> AHR/100916736 [AHR]/116423505 [AHR]
  2,2',4,4'-Tetrabromodiphenyl ether => the complex of NOX4 + 100932491 [CYBA] (indirect effect)
  the complex of NOX4 + 100932491 [CYBA] -> Superoxide
  4-(N-Nitrosomethylamino)-1-(3-pyridyl)-1-butanone => the complex of 100932491 [CYBA] + NCF1 + NCF2 (indirect effect)
  the complex of 100932491 [CYBA] + NCF1 + NCF2 -> Superoxide
  EGF -> EGFR
  EGFR -> GRB2; PIK3R1 group (PIK3R1, PIK3R2, PIK3R3, PIK3CB, PIK3CA, PIK3CD)
  GRB2 -> SOS1/SOS2
  SOS1/SOS2 -> HRAS group (HRAS, KRAS, NRAS, 100929168 [HRAS], 100927252 [KRAS], 100929426 [KRAS])
  HRAS group -> BRAF/RAF1/ARAF; MAPK14 group (MAPK14, MAPK13, MAPK12, MAPK11)
  BRAF/RAF1/ARAF -> MAP2K1/MAP2K2 (phosphorylation)
  MAP2K1/MAP2K2 -> MAPK1/MAPK3 (phosphorylation)
  MAPK1/MAPK3 -> JUN/FOS
  MAPK14 group -> JUN/FOS
  PIK3R1 group -> RAC1
  PIK3R1 group -> Phosphatidylinositol-3,4,5-trisphosphate
  RAC1 -> the complex of 100932491 [CYBA] + NCF1 + NCF2
  Phosphatidylinositol-3,4,5-trisphosphate -| PTEN (dephosphorylation)
  Phosphatidylinositol-3,4,5-trisphosphate -> AKT3/AKT1/AKT2; PDPK1
  AKT3/AKT1/AKT2 -| FOXO3; BAD (phosphorylation)
  PDPK1 -> AKT3/AKT1/AKT2 (phosphorylation)
  HGF -> MET
  MET -> PIK3R1 group; GRB2
  Benzo[a]pyrene => the complex of 100932491 [CYBA] + NCF1 + NCF2 (indirect effect)
  Reactive oxygen species -| PTEN; PTPN1; PTPRJ group (PTPRJ, ACP1, PTPN11, 100915682 [PTPN11]); KEAP1
  Reactive oxygen species -> MAP3K5; CHUK/IKBKB/IKBKG; PLD2/PLD1; MAP3K14; HIF1A
  MAP3K5 -> MAP2K4/MAP2K7; MAPK14 group
  MAP2K4/MAP2K7 -> MAPK9/MAPK10/MAPK8 (phosphorylation)
  MAPK9/MAPK10/MAPK8 -> JUN/FOS
  PTPN1 -| MET (dephosphorylation)
  PTPRJ group -| SRC; PTK2
  SRC -> ABL1/ABL2
  SRC -> PRKCD (phosphorylation)
  PRKCD -> PRKD3/PRKD1/PRKD2 (phosphorylation)
  PRKD3/PRKD1/PRKD2 -> CHUK/IKBKB/IKBKG
  CHUK/IKBKB/IKBKG phosphorylates NFKBIA
  ABL1/ABL2 -> PRKD3/PRKD1/PRKD2 (phosphorylation)
  MAP3K14 -> RELA/NFKB1
  PLD2/PLD1 -> PRKD3/PRKD1/PRKD2
  KEAP1 -| NFE2L2
  NFE2L2 => NQO1; HMOX1; AKR1A1
  the complex of HIF1A + ARNT => VEGFA

## Genes
  100913363: glutathione S-transferase omega-1-like isoform X2 [K00799; EC 2.5.1.18]
  MGST1 (100924507): microsomal glutathione S-transferase 1 [K00799; EC 2.5.1.18]
  100926310: glutathione S-transferase-like [K00799; EC 2.5.1.18]
  GSTA1 (100926572): glutathione S-transferase A1 [K00799; EC 2.5.1.18]
  100926836: LOW QUALITY PROTEIN: glutathione S-transferase A4 [K00799; EC 2.5.1.18]
  100927091: glutathione S-transferase [K00799; EC 2.5.1.18]
  100927430: glutathione S-transferase Mu 2 isoform X2 [K00799; EC 2.5.1.18]
  100927692: glutathione S-transferase Mu 1-like [K00799; EC 2.5.1.18]
  100927944: glutathione S-transferase Mu 3 [K00799; EC 2.5.1.18]
  MGST2 (100928482): microsomal glutathione S-transferase 2 [K00799; EC 2.5.1.18]
  GSTT2B (100929215): glutathione S-transferase theta-2B [K00799; EC 2.5.1.18]
  MGST3 (100929408): microsomal glutathione S-transferase 3 [K00799; EC 2.5.1.18]
  GSTO1 (100935165): glutathione S-transferase omega-1 [K00799; EC 2.5.1.18]
  ND1 (13826446): NADH dehydrogenase subunit 1 [K03878; EC 7.1.1.2]
  ND2 (13826439): NADH dehydrogenase subunit 2 [K03879; EC 7.1.1.2]
  ND3 (13826438): NADH dehydrogenase subunit 3 [K03880; EC 7.1.1.2]
  ND4 (13826443): NADH dehydrogenase subunit 4 [K03881; EC 7.1.1.2]
  ND4L (13826441): NADH dehydrogenase subunit 4L [K03882; EC 7.1.1.2]
  ND5 (13826442): NADH dehydrogenase subunit 5 [K03883; EC 7.1.1.2]
  ND6 (13826444): NADH dehydrogenase subunit 6 [K03884; EC 7.1.1.2]
  NDUFV1 (100934645): NADH dehydrogenase [ubiquinone] flavoprotein 1, mitochondrial [K03942; EC 7.1.1.2]
  NDUFV2 (100928428): LOW QUALITY PROTEIN: NADH dehydrogenase [ubiquinone] flavoprotein 2, mitochondrial [K03943; EC 7.1.1.2]
  100919401: LOW QUALITY PROTEIN: uncharacterized protein LOC100919401 [K03944]
  100919666: uncharacterized protein LOC100919666 [K03944]
  NDUFA1 (100933088): NADH dehydrogenase [ubiquinone] 1 alpha subcomplex subunit 1 [K03945]
  NDUFA2 (100929783): NADH dehydrogenase [ubiquinone] 1 alpha subcomplex subunit 2 [K03946]
  COXFA4L2 (100929856): NADH dehydrogenase [ubiquinone] 1 alpha subcomplex subunit 4-like 2 [K03948]
  COXFA4 (116419640): cytochrome c oxidase subunit NDUFA4 [K03948]
  NDUFA5 (100924322): NADH dehydrogenase [ubiquinone] 1 alpha subcomplex subunit 5 isoform X1 [K03949]
  NDUFA6 (100919967): NADH dehydrogenase [ubiquinone] 1 alpha subcomplex subunit 6 [K03950]
  NDUFA7 (100918785): NADH dehydrogenase [ubiquinone] 1 alpha subcomplex subunit 7 [K03951]
  NDUFA8 (100913375): NADH dehydrogenase [ubiquinone] 1 alpha subcomplex subunit 8 [K03952]
  NDUFA9 (100933750): NADH dehydrogenase [ubiquinone] 1 alpha subcomplex subunit 9, mitochondrial [K03953]
  NDUFA10 (100915617): NADH dehydrogenase [ubiquinone] 1 alpha subcomplex subunit 10, mitochondrial [K03954]
  NDUFAB1 (100924549): acyl carrier protein, mitochondrial [K03955]
  NDUFA11 (100927317): NADH dehydrogenase [ubiquinone] 1 alpha subcomplex subunit 11 [K03956]
  NDUFA12 (100927182): NADH dehydrogenase [ubiquinone] 1 alpha subcomplex subunit 12 [K11352]
  NDUFA13 (100922703): NADH dehydrogenase [ubiquinone] 1 alpha subcomplex subunit 13 [K11353]
  NDUFB1 (100922855): NADH dehydrogenase [ubiquinone] 1 beta subcomplex subunit 1 [K03957]
  NDUFB2 (100930539): NADH dehydrogenase [ubiquinone] 1 beta subcomplex subunit 2, mitochondrial [K03958]
  NDUFB3 (100927339): NADH dehydrogenase [ubiquinone] 1 beta subcomplex subunit 3 [K03959]
  NDUFB4 (100918876): NADH dehydrogenase [ubiquinone] 1 beta subcomplex subunit 4 [K03960]
  NDUFB5 (100934778): NADH dehydrogenase [ubiquinone] 1 beta subcomplex subunit 5, mitochondrial [K03961]
  NDUFB6 (111719323): NADH dehydrogenase [ubiquinone] 1 beta subcomplex subunit 6 [K03962]
  NDUFB7 (100913747): NADH dehydrogenase [ubiquinone] 1 beta subcomplex subunit 7 [K03963]
  NDUFB8 (100926601): NADH dehydrogenase [ubiquinone] 1 beta subcomplex subunit 8, mitochondrial [K03964]
  NDUFB9 (116420693): NADH dehydrogenase [ubiquinone] 1 beta subcomplex subunit 9 [K03965]
  NDUFB10 (100917145): NADH dehydrogenase [ubiquinone] 1 beta subcomplex subunit 10 [K03966]
  NDUFB11 (100915928): NADH dehydrogenase [ubiquinone] 1 beta subcomplex subunit 11, mitochondrial [K11351]
  NDUFS1 (100914378): NADH-ubiquinone oxidoreductase 75 kDa subunit, mitochondrial [K03934; EC 7.1.1.2]
  NDUFS2 (100922998): NADH dehydrogenase [ubiquinone] iron-sulfur protein 2, mitochondrial [K03935; EC 7.1.1.2]
  NDUFS3 (111721451): NADH dehydrogenase [ubiquinone] iron-sulfur protein 3, mitochondrial [K03936; EC 7.1.1.2]
  NDUFS4 (100930936): NADH dehydrogenase [ubiquinone] iron-sulfur protein 4, mitochondrial [K03937]
  NDUFS5 (100932609): NADH dehydrogenase [ubiquinone] iron-sulfur protein 5 [K03938]
  NDUFS6 (100933792): NADH dehydrogenase [ubiquinone] iron-sulfur protein 6, mitochondrial [K03939]
  NDUFS7 (100922533): NADH dehydrogenase [ubiquinone] iron-sulfur protein 7, mitochondrial [K03940; EC 7.1.1.2]
  NDUFS8 (100918238): NADH dehydrogenase [ubiquinone] iron-sulfur protein 8, mitochondrial [K03941; EC 7.1.1.2]
  NDUFC1 (100929004): NADH dehydrogenase [ubiquinone] 1 subunit C1, mitochondrial [K03967]
  NDUFC2 (100928800): LOW QUALITY PROTEIN: NADH dehydrogenase [ubiquinone] 1 subunit C2 [K03968]
  SDHA (100931806): succinate dehydrogenase [ubiquinone] flavoprotein subunit, mitochondrial [K00234; EC 1.3.5.1]
  SDHB (100924299): succinate dehydrogenase [ubiquinone] iron-sulfur subunit, mitochondrial [K00235; EC 1.3.5.1]
  SDHC (100918297): succinate dehydrogenase cytochrome b560 subunit, mitochondrial [K00236]
  SDHD (100916627): succinate dehydrogenase [ubiquinone] cytochrome b small subunit, mitochondrial [K00237]
  100920165: cytochrome b-c1 complex subunit Rieske, mitochondrial [K00411; EC 7.1.1.8]
  CYTB (13826445): cytochrome b [K00412]
  100923048: cytochrome c1, heme protein, mitochondrial [K00413]
  100919227: cytochrome b-c1 complex subunit 1, mitochondrial [K00414]
  100935369: cytochrome b-c1 complex subunit 2, mitochondrial [K00415]
  100933846: cytochrome b-c1 complex subunit 6, mitochondrial [K00416]
  100928777: cytochrome b-c1 complex subunit 7 [K00417]
  100934825: cytochrome b-c1 complex subunit 8 [K00418]
  100933375: cytochrome b-c1 complex subunit 9 [K00419]
  100931111: cytochrome b-c1 complex subunit 10 [K00420]
  COX3 (13826436): cytochrome c oxidase subunit III [K02262]
  COX1 (13826440): cytochrome c oxidase subunit I [K02256; EC 7.1.1.9]
  COX2 (13826435): cytochrome c oxidase subunit II [K02261]
  100922691: cytochrome c oxidase subunit 4 isoform 2, mitochondrial isoform X5 [K02263]
  100924710: cytochrome c oxidase subunit 4 isoform 1, mitochondrial isoform X1 [K02263]
  100928744: cytochrome c oxidase subunit 5A, mitochondrial [K02264]
  100919989: cytochrome c oxidase subunit 5B, mitochondrial [K02265]
  100918528: cytochrome c oxidase subunit 6A2, mitochondrial [K02266]
  111719270: cytochrome c oxidase subunit 6A1, mitochondrial [K02266]
  100922461: cytochrome c oxidase subunit 6B1 [K02267]
  100934493: cytochrome c oxidase subunit 6C [K02268]
  100921435: cytochrome c oxidase subunit 7A2, mitochondrial [K02270]
  100922983: cytochrome c oxidase subunit 7A1, mitochondrial-like [K02270]
  COX7A2L (100928083): cytochrome c oxidase subunit 7A-related protein, mitochondrial [K02270]
  100930775: cytochrome c oxidase subunit 7A1, mitochondrial [K02270]
  100932664: cytochrome c oxidase subunit 7B, mitochondrial isoform X1 [K02271]
  100933884: cytochrome c oxidase subunit 7C, mitochondrial [K02272]
  ATP5F1A (100932575): ATP synthase subunit alpha, mitochondrial [K02132]
  ATP5F1B (100921543): ATP synthase subunit beta, mitochondrial [K02133; EC 7.1.2.2]
  ATP5F1C (100920745): ATP synthase subunit gamma, mitochondrial isoform X1 [K02136]
  ATP5F1D (100934419): ATP synthase subunit delta, mitochondrial [K02134]
  ATP5F1E (100930145): LOW QUALITY PROTEIN: ATP synthase subunit epsilon, mitochondrial [K02135]
  ATP6 (13826434): ATP synthase F0 subunit 6 [K02126]
  ATP5PB (100916300): ATP synthase F(0) complex subunit B1, mitochondrial [K02127]
  ATP5MC2 (100914229): ATP synthase F(0) complex subunit C2, mitochondrial isoform X2 [K02128]
  ATP5MC1 (100915508): ATP synthase F(0) complex subunit C1, mitochondrial [K02128]
  ATP5MC3 (100926225): ATP synthase F(0) complex subunit C3, mitochondrial [K02128]
  ATP5PD (100930357): ATP synthase subunit d, mitochondrial [K02138]
  ATP5PO (100923940): ATP synthase subunit O, mitochondrial [K02137]
  ATP5PF (100931914): ATP synthase-coupling factor 6, mitochondrial [K02131]
  ATP8 (13826437): ATP synthase F0 subunit 8 [K02125]
  SOD2 (100922476): superoxide dismutase [Mn], mitochondrial [K04564; EC 1.15.1.1]
  VDAC1 (100927813): voltage-dependent anion-selective channel protein 1 [K05862]
  VDAC2 (100920408): voltage-dependent anion-selective channel protein 2 [K15040]
  VDAC3 (100923123): voltage-dependent anion-selective channel protein 3 isoform X2 [K15041]
  SLC25A4 (100920060): ADP/ATP translocase 1 [K05863]
  SLC25A31 (100929945): ADP/ATP translocase 4 [K05863]
  SLC25A6 (116422319): ADP/ATP translocase 3 [K05863]
  PPIF (100925120): peptidyl-prolyl cis-trans isomerase F, mitochondrial [K09565; EC 5.2.1.8]
  SOD1 (100920450): superoxide dismutase [Cu-Zn] [K04565; EC 1.15.1.1]
  CAT (100921016): catalase [K03781; EC 1.11.1.6]
  SLC26A1 (105750931): sulfate anion transporter 1 isoform X2 [K14700]
  SLC26A2 (100916422): sulfate transporter [K14701]
  SLC26A6 (105749570): solute carrier family 26 member 6 isoform X1 [K14704]
  SLC26A9 (100933737): solute carrier family 26 member 9 [K14706]
  116421952: cytochrome P450 1A2-like [K07409; EC 1.14.14.1]
  100923691: cytochrome P450 2F2 [K07416; EC 1.14.14.1]
  100927711: cytochrome P450 1A1 isoform X1 [K07408; EC 1.14.14.1]
  100935353: cytochrome P450 1B1 isoform X2 [K07410; EC 1.14.14.1]
  EPHX1 (100925093): epoxide hydrolase 1 isoform X2 [K01253; EC 3.3.2.9]
  100931196: bifunctional epoxide hydrolase 2 isoform X1 [K08726; EC 3.3.2.10, 3.1.3.76]
  100931457: LOW QUALITY PROTEIN: bifunctional epoxide hydrolase 2-like [K08726; EC 3.3.2.10, 3.1.3.76]
  100931720: LOW QUALITY PROTEIN: bifunctional epoxide hydrolase 2-like [K08726; EC 3.3.2.10, 3.1.3.76]
  EPHX3 (100927232): epoxide hydrolase 3 [K22368; EC 3.3.2.10]
  EPHX4 (100925348): epoxide hydrolase 4 isoform X1 [K22369; EC 3.3.-.-]
  AKR1A1 (100933920): aldo-keto reductase family 1 member A1 isoform X3 [K00002; EC 1.1.1.2]
  NQO1 (100916256): NAD(P)H dehydrogenase [quinone] 1 [K00355; EC 1.6.5.2]
  100920969: carbonyl reductase [NADPH] 1 [K00079; EC 1.1.1.184, 1.1.1.189, 1.1.1.197]
  100916736: uncharacterized protein LOC100916736 [K09093]
  AHR (100933338): aryl hydrocarbon receptor [K09093]
  116423505: aryl hydrocarbon receptor-like [K09093]
  LPO (100918549): lactoperoxidase [K12550; EC 1.11.1.7]
  NOX4 (100934509): NADPH oxidase 4 isoform X3 [K21423; EC 1.6.3.-]
  100932491: cytochrome b-245 light chain isoform X1 [K08009]
  NCF1 (100920650): neutrophil cytosol factor 1 [K08011]
  NCF2 (100922051): neutrophil cytosol factor 2 [K08010]
  EGF (100933169): pro-epidermal growth factor isoform X1 [K04357]
  EGFR (100914017): epidermal growth factor receptor isoform X1 [K04361; EC 2.7.10.1]
  HGF (100915696): hepatocyte growth factor isoform X1 [K05460]
  MET (100917007): hepatocyte growth factor receptor [K05099; EC 2.7.10.1]
  GRB2 (100928380): growth factor receptor-bound protein 2 [K04364]
  SOS1 (100931009): son of sevenless homolog 1 isoform X2 [K03099]
  SOS2 (100932999): son of sevenless homolog 2 isoform X1 [K03099]
  100929168: ras-like protein [K02833]
  HRAS (116419913): GTPase HRas [K02833]
  KRAS (100915526): GTPase KRas isoform X1 [K07827]
  100927252: ras-related protein Rab-26-like [K07827]
  100929426: ras protein let-60-like [K07827]
  NRAS (100928986): GTPase NRas [K07828]
  ARAF (100913901): serine/threonine-protein kinase A-Raf [K08845; EC 2.7.11.1]
  BRAF (100934801): serine/threonine-protein kinase B-raf isoform X1 [K04365; EC 2.7.11.1]
  RAF1 (100935202): RAF proto-oncogene serine/threonine-protein kinase isoform X2 [K04366; EC 2.7.11.1]
  MAP2K1 (100921899): dual specificity mitogen-activated protein kinase kinase 1 isoform X1 [K04368; EC 2.7.12.2]
  MAP2K2 (100917396): dual specificity mitogen-activated protein kinase kinase 2 isoform X1 [K04369; EC 2.7.12.2]
  MAPK1 (100913231): mitogen-activated protein kinase 1 isoform X1 [K04371; EC 2.7.11.24]
  MAPK3 (100934330): mitogen-activated protein kinase 3 [K04371; EC 2.7.11.24]
  MAP3K5 (100917439): mitogen-activated protein kinase kinase kinase 5 [K04426; EC 2.7.11.25]
  MAP2K4 (100931587): dual specificity mitogen-activated protein kinase kinase 4 isoform X1 [K04430; EC 2.7.12.2]
  MAP2K7 (100926110): dual specificity mitogen-activated protein kinase kinase 7 isoform X1 [K04431; EC 2.7.12.2]
  MAPK9 (100924267): mitogen-activated protein kinase 9 isoform X1 [K04440; EC 2.7.11.24]
  MAPK10 (100928480): mitogen-activated protein kinase 10 isoform X1 [K04440; EC 2.7.11.24]
  MAPK8 (100930815): mitogen-activated protein kinase 8 isoform X1 [K04440; EC 2.7.11.24]
  MAPK14 (100925013): mitogen-activated protein kinase 14 isoform X2 [K04441; EC 2.7.11.24]
  MAPK13 (100925447): mitogen-activated protein kinase 13 [K04441; EC 2.7.11.24]
  MAPK12 (100928729): mitogen-activated protein kinase 12 isoform X1 [K04441; EC 2.7.11.24]
  MAPK11 (100928990): LOW QUALITY PROTEIN: mitogen-activated protein kinase 11 [K04441; EC 2.7.11.24]
  JUN (116423739): transcription factor AP-1 [K04448]
  FOS (100924435): proto-oncogene c-Fos [K04379]
  PIK3R1 (100924976): phosphatidylinositol 3-kinase regulatory subunit alpha isoform X2 [K02649]
  PIK3R2 (100926892): phosphatidylinositol 3-kinase regulatory subunit beta [K02649]
  PIK3R3 (100935230): phosphatidylinositol 3-kinase regulatory subunit gamma isoform X1 [K02649]
  PIK3CB (100929811): phosphatidylinositol 4,5-bisphosphate 3-kinase catalytic subunit beta isoform [K00922; EC 2.7.1.153]
  PIK3CA (100932099): phosphatidylinositol 4,5-bisphosphate 3-kinase catalytic subunit alpha isoform [K00922; EC 2.7.1.153]
  PIK3CD (105749979): phosphatidylinositol 4,5-bisphosphate 3-kinase catalytic subunit delta isoform [K00922; EC 2.7.1.153]
  RAC1 (100919657): ras-related C3 botulinum toxin substrate 1 isoform X1 [K04392]
  PDPK1 (100917568): 3-phosphoinositide-dependent protein kinase 1 isoform X1 [K06276; EC 2.7.11.1]
  AKT3 (100913262): RAC-gamma serine/threonine-protein kinase [K04456; EC 2.7.11.1]
  AKT1 (100917987): RAC-alpha serine/threonine-protein kinase [K04456; EC 2.7.11.1]
  AKT2 (100925440): RAC-beta serine/threonine-protein kinase [K04456; EC 2.7.11.1]
  FOXO3 (100917083): forkhead box protein O3 [K09408]
  BAD (100923199): bcl2-associated agonist of cell death isoform X1 [K02158]
  PTPN1 (116421513): tyrosine-protein phosphatase non-receptor type 1 [K05696; EC 3.1.3.48]
  PTEN (100927199): phosphatidylinositol 3,4,5-trisphosphate 3-phosphatase and dual-specificity protein phosphatase PTEN [K01110; EC 3.1.3.16, 3.1.3.48, 3.1.3.67]
  CHUK (100913624): inhibitor of nuclear factor kappa-B kinase subunit alpha isoform X1 [K04467; EC 2.7.11.10]
  IKBKB (100928932): inhibitor of nuclear factor kappa-B kinase subunit beta isoform X1 [K07209; EC 2.7.11.10]
  IKBKG (100926701): NF-kappa-B essential modulator isoform X3 [K07210]
  NFKBIA (100919027): LOW QUALITY PROTEIN: NF-kappa-B inhibitor alpha [K04734]
  RELA (100932473): transcription factor p65 [K04735]
  NFKB1 (100917619): nuclear factor NF-kappa-B p105 subunit isoform X1 [K02580]
  PRKCD (100925245): protein kinase C delta type [K06068; EC 2.7.11.13]
  PTPRJ (100919624): receptor-type tyrosine-protein phosphatase eta isoform X1 [K05698; EC 3.1.3.48]
  ACP1 (100915295): low molecular weight phosphotyrosine protein phosphatase isoform X1 [K14394; EC 3.1.3.2, 3.1.3.48]
  100915682: LOW QUALITY PROTEIN: tyrosine-protein phosphatase non-receptor type 11 [K07293; EC 3.1.3.48]
  PTPN11 (100930062): tyrosine-protein phosphatase non-receptor type 11 isoform X1 [K07293; EC 3.1.3.48]
  SRC (100926529): proto-oncogene tyrosine-protein kinase Src isoform X3 [K05704; EC 2.7.10.2]
  ABL1 (100930047): tyrosine-protein kinase ABL1 isoform X2 [K06619; EC 2.7.10.2]
  ABL2 (100934520): tyrosine-protein kinase ABL2 isoform X2 [K08887; EC 2.7.10.2]
  PRKD3 (100913910): serine/threonine-protein kinase D3 [K06070; EC 2.7.11.13]
  PRKD1 (100918841): serine/threonine-protein kinase D1 isoform X2 [K06070; EC 2.7.11.13]
  PRKD2 (100920206): serine/threonine-protein kinase D2 [K06070; EC 2.7.11.13]
  PTK2 (100933019): focal adhesion kinase 1 isoform X6 [K05725; EC 2.7.10.2]
  PLD2 (100914579): phospholipase D2 [K01115; EC 3.1.4.4]
  PLD1 (100926651): phospholipase D1 isoform X1 [K01115; EC 3.1.4.4]
  MAP3K14 (100918124): mitogen-activated protein kinase kinase kinase 14 [K04466; EC 2.7.11.25]
  HIF1A (100931887): hypoxia-inducible factor 1-alpha [K08268]
  ARNT (100917700): aryl hydrocarbon receptor nuclear translocator isoform X1 [K09097]
  VEGFA (100913423): vascular endothelial growth factor A [K05448]
  KEAP1 (100927230): kelch-like ECH-associated protein 1 [K10456]
  NFE2L2 (100915496): nuclear factor erythroid 2-related factor 2 isoform X2 [K05638]
  HMOX1 (100925365): heme oxygenase 1 [K00510; EC 1.14.14.18]

## Compounds on the reference map, across all species
H2O; NAD+; NADPH; NADP+; Oxygen; S-Adenosyl-L-methionine; S-Adenosyl-L-homocysteine; Iron; Hydrogen peroxide; Glutathione; Copper; Acetaldehyde; Glutathione disulfide; Phenol; Nickel; Ethanol; p-Benzoquinone; Hydroquinone; Superoxide; Estradiol-17beta; Benzene; Cadmium; Benzene oxide; p-Benzosemiquinone; Pentachlorophenol; Benzene-1,2,4-triol; Tetrachlorohydroquinone; N-Hydroxy-4-aminobiphenyl; DDT; 2-Hydroxyestradiol; Semiquinone; Phosphatidylinositol-3,4,5-trisphosphate; Chromium; Arsenic; Lead; Methylarsonate; Methanearsonous acid; Cacodylate; Benzo[a]pyrene; 2,3,7,8-Tetrachlorodibenzodioxin; 4-Aminobiphenyl; 4-Hydroxy-17beta-estradiol; Benzo[a]pyrene-7,8-oxide; Benzo[a]pyrene-7,8-dihydrodiol; 2-Amino-1-methyl-6-phenylimidazo[4,5-b]pyridine; 4-(N-Nitrosomethylamino)-1-(3-pyridyl)-1-butanone; Hydroxyl radical; 2,2',4,4'-Tetrabromodiphenyl ether; Chloranil; Cobalt; Dimethylarsinous acid; 4-Nitrosobiphenyl; Hydronitroxide radical; Benzo[a]pyrene-7,8-diol; Benzo[a]pyrene-7,8-dione; 17beta-Estradiol-2,3-quinone; Reactive oxygen species

## Related pathways
  Oxidative phosphorylation; Metabolism of xenobiotics by cytochrome P450; MAPK signaling pathway; NF-kappa B signaling pathway; HIF-1 signaling pathway; PI3K-Akt signaling pathway; VEGF signaling pathway; Chemical carcinogenesis - receptor activation; Renal cell carcinoma; Prostate cancer; Bladder cancer; Acute myeloid leukemia; Small cell lung cancer; Non-small cell lung cancer; Breast cancer; Hepatocellular carcinoma
